A KEGG organism pathway
Organism: Pantoea stewartii subsp. stewartii (Prokaryotes > Bacteria > Enterobacteria > Pantoea)
Derived from the reference map by orthology, which does not show that the pathway is active here.

[Reaction sequence 1 (genes listed for only part of it)]
(1) L-Glutamate => 4-Aminobutanoate. Reaction R00261. No gene is listed for this step.
(2) 4-Aminobutanoate <=> Succinate semialdehyde. 4-Aminobutanoate + 2-Oxoglutarate <=> Succinate semialdehyde + L-Glutamate (R01648, EC 2.6.1.19). Catalysed by 4-aminobutyrate aminotransferase: DSJ_17130; 4-aminobutyrate aminotransferase / (S)-3-amino-2-methylpropionate transaminase / 5-aminovalerate transaminase: DSJ_11615.
(3) Succinate semialdehyde => Succinate. Succinate semialdehyde + NAD+ + H2O <=> Succinate + NADH + H+ (R00713, EC 1.2.1.16, 1.2.1.24). Catalysed by succinate-semialdehyde dehydrogenase / glutarate-semialdehyde dehydrogenase: DSJ_09830, gabD (DSJ_11555); succinate-semialdehyde dehydrogenase: DSJ_25850. Alternatively: Succinate semialdehyde + NADP+ + H2O <=> Succinate + NADPH + H+ (R00714, EC 1.2.1.16, 1.2.1.79). Catalysed by succinate-semialdehyde dehydrogenase / glutarate-semialdehyde dehydrogenase: DSJ_09830, gabD; succinate-semialdehyde dehydrogenase: DSJ_25850.

[Further reactions]
  L-Glutamate <=> Ammonia + 2-Oxoglutarate. L-Glutamate + NADP+ + H2O <=> 2-Oxoglutarate + Ammonia + NADPH + H+ (R00248, EC 1.4.1.13). Catalysed by glutamate synthase (NADPH) large chain: DSJ_03880.
  L-Glutamine + 2-Oxoglutarate => L-Glutamate. 2 L-Glutamate + NADP+ <=> L-Glutamine + 2-Oxoglutarate + NADPH + H+ (R00114, EC 1.4.1.13). Catalysed by glutamate synthase (NADPH) large chain: DSJ_03880.
  L-Glutamate => L-Glutamine. ATP + L-Glutamate + Ammonia <=> ADP + Orthophosphate + L-Glutamine (R00253, EC 6.3.1.2). Catalysed by glutamine synthetase: DSJ_00220.
  L-Glutamine => Ammonia + L-Glutamate. L-Glutamine + H2O <=> L-Glutamate + Ammonia (R00256, EC 3.5.1.2, 6.3.5.5). Catalysed by glutaminase: DSJ_26010; carbamoyl-phosphate synthase large subunit: DSJ_06050; carbamoyl-phosphate synthase small subunit: DSJ_06045.
  L-Glutamine => Carbamoyl phosphate. 2 ATP + L-Glutamine + HCO3- + H2O <=> 2 ADP + Orthophosphate + L-Glutamate + Carbamoyl phosphate (R00575, EC 6.3.5.5). Catalysed by carbamoyl-phosphate synthase large subunit: DSJ_06050; carbamoyl-phosphate synthase small subunit: DSJ_06045.
  2-Oxoglutaramate => 2-Oxoglutarate. 2-Oxoglutaramate + H2O <=> 2-Oxoglutarate + Ammonia (R00269, EC 3.5.1.3). Catalysed by omega-amidase: DSJ_19560.
  L-Glutamine => D-Glucosamine 6-phosphate. L-Glutamine + D-Fructose 6-phosphate <=> L-Glutamate + D-Glucosamine 6-phosphate (R00768, EC 2.6.1.16). Catalysed by glutamine---fructose-6-phosphate transaminase (isomerizing): DSJ_02190.
  L-Glutamine => 5-Phosphoribosylamine. 5-Phosphoribosylamine + Diphosphate + L-Glutamate <=> L-Glutamine + 5-Phospho-alpha-D-ribose 1-diphosphate + H2O (R01072, EC 2.4.2.14). Catalysed by amidophosphoribosyltransferase: DSJ_17210.
  (S)-1-Pyrroline-5-carboxylate <=> L-Glutamate. (S)-1-Pyrroline-5-carboxylate + NAD+ + 2 H2O <=> L-Glutamate + NADH + H+ (R00707, EC 1.2.1.88). Catalysed by RHH-type transcriptional regulator, proline utilization regulon repressor / proline dehydrogenase / delta 1-pyrroline-5-carboxylate dehydrogenase: putA (DSJ_15540).
  (S)-1-Pyrroline-5-carboxylate <=> L-Glutamate. (S)-1-Pyrroline-5-carboxylate + NADP+ + 2 H2O <=> L-Glutamate + NADPH + H+ (R00708, EC 1.2.1.88). Catalysed by RHH-type transcriptional regulator, proline utilization regulon repressor / proline dehydrogenase / delta 1-pyrroline-5-carboxylate dehydrogenase: putA.
  L-Alanine <=> Pyruvate. L-Alanine + 2-Oxoglutarate <=> Pyruvate + L-Glutamate (R00258, EC 2.6.1.2). Catalysed by alanine-synthesizing transaminase: DSJ_17085.
  2-Oxosuccinamate => Oxaloacetate. 2-Oxosuccinamate + H2O <=> Oxaloacetate + Ammonia (R00348, EC 3.5.1.3). Catalysed by omega-amidase: DSJ_19560.
  L-Aspartate <=> Oxaloacetate. L-Aspartate + 2-Oxoglutarate <=> Oxaloacetate + L-Glutamate (R00355, EC 2.6.1.1). Catalysed by aspartate aminotransferase: DSJ_09630.
  L-Aspartate => Oxaloacetate. L-Aspartate + H2O + Oxygen <=> Oxaloacetate + Ammonia + Hydrogen peroxide (R00357, EC 1.4.3.16). Catalysed by L-aspartate oxidase: DSJ_07090.
  L-Asparagine => L-Aspartate. L-Asparagine + H2O <=> L-Aspartate + Ammonia (R00485, EC 3.5.1.1). Catalysed by L-asparaginase: DSJ_14785; L-asparaginase / beta-aspartyl-peptidase: DSJ_09225.
  L-Aspartate => Fumarate. L-Aspartate <=> Fumarate + Ammonia (R00490, EC 4.3.1.1). Catalysed by aspartate ammonia-lyase: DSJ_03780.
  L-Aspartate <=> D-Aspartate (R00491, EC 5.1.1.13). Catalysed by aspartate racemase: DSJ_26250.
  L-Aspartate <=> L-Asparagine. ATP + L-Aspartate + L-Glutamine + H2O <=> AMP + Diphosphate + L-Asparagine + L-Glutamate (R00578, EC 6.3.5.4). Catalysed by asparagine synthase (glutamine-hydrolysing): asnB (DSJ_08150).
  L-Aspartate => N6-(1,2-Dicarboxyethyl)-AMP. GTP + IMP + L-Aspartate <=> GDP + Orthophosphate + N6-(1,2-Dicarboxyethyl)-AMP (R01135, EC 6.3.4.4). Catalysed by adenylosuccinate synthase: DSJ_21585.
  N6-(1,2-Dicarboxyethyl)-AMP => Fumarate. N6-(1,2-Dicarboxyethyl)-AMP <=> Fumarate + AMP (R01083, EC 4.3.2.2). Catalysed by adenylosuccinate lyase: DSJ_10805.
  L-Aspartate => N-Carbamoyl-L-aspartate. Carbamoyl phosphate + L-Aspartate <=> Orthophosphate + N-Carbamoyl-L-aspartate (R01397, EC 2.1.3.2). Catalysed by aspartate carbamoyltransferase catalytic subunit: DSJ_04225; aspartate carbamoyltransferase regulatory subunit: DSJ_04220.
  L-Aspartate => N-(L-Arginino)succinate. ATP + L-Citrulline + L-Aspartate <=> AMP + Diphosphate + N-(L-Arginino)succinate (R01954, EC 6.3.4.5). Catalysed by argininosuccinate synthase: DSJ_02775.
  N-(L-Arginino)succinate => Fumarate. N-(L-Arginino)succinate <=> Fumarate + L-Arginine (R01086, EC 4.3.2.1). Catalysed by argininosuccinate lyase: DSJ_02780.

Name of this pathway: Alanine, aspartate and glutamate metabolism - Pantoea stewartii subsp. stewartii
KEGG pathway pstw00250
Class: Metabolism > Amino acid metabolism
